# RNA biosynthesis > RNA polymerase II-dependent transcription > transcription co-activation > MEDIATOR complex > tail module > component MED15

Organism: Coffea canephora
Source: MapMan bin assignment (PLAZA 5.0)

Genes assigned to this bin (2):
- Cc00_g09670
- Cc00_g11640

Identifier: 15.3.4.4.3.5
Parent bin: RNA biosynthesis > RNA polymerase II-dependent transcription > transcription co-activation > MEDIATOR complex > tail module
